# Nucleotide metabolism > purines > catabolism > ureidoglycine aminohydrolase

Organism: Oryza sativa Kitaake
Source: MapMan bin assignment (PLAZA 5.0)

Genes assigned to this bin (1):
- OsKitaake07g149000

Identifier: 6.1.5.9
Parent bin: Nucleotide metabolism > purines > catabolism
